Organism: Vulpes vulpes. Proteins placed by automatic annotation (unreviewed entries).

Member: aldose 1-epimerase (EC 5.1.3.3). Genes: GALM (A0A3Q7UND3)
  alpha-D-glucose = beta-D-glucose [RHEA:10264]
  alpha-D-galactose = beta-D-galactose [RHEA:28675]
Member: UDP-glucose--hexose-1-phosphate uridylyltransferase (EC 2.7.7.12). Genes: GALT (A0A3Q7SQ44)
  alpha-D-galactose 1-phosphate + UDP-alpha-D-glucose = alpha-D-glucose 1-phosphate + UDP-alpha-D-galactose [RHEA:13989]
Member: UDP-glucose 4-epimerase (EC 5.1.3.2); UDP-N-acetylglucosamine 4-epimerase (EC 5.1.3.7). Genes: GALE (A0A3Q7TEN0)
  UDP-alpha-D-glucose = UDP-alpha-D-galactose [RHEA:22168]
  UDP-N-acetyl-alpha-D-glucosamine = UDP-N-acetyl-alpha-D-galactosamine [RHEA:20517]

Pathway: galactose metabolism (carbohydrate metabolism) in Vulpes vulpes.
